A KEGG organism pathway
Organism: Oratosquilla oratoria (Japanese mantis shrimp) (Eukaryotes > Animals > other Arthropods > Crustaceans)
Genes are placed on KEGG's reference pathway by orthology. The organism may not use every step.
Only part of this genome's gene assignments is listed here.

## Interactions and regulation (reference wiring, genes placed by orthology)
  Key: -> activation, -| inhibition, => induced expression, =| repressed expression, --- binding, -+- dissociation, ..> indirect effect, -/- lost interaction, ... state change.
  143021451 [RSPO3] is linked to 143019684 [LGR6] (relation type not given)
  por -> Wnt2 group (Wnt2, 143040697 [WNT4], 143040417 [WNT5], 143019093 [WNT6], 143018927 [WNT10], 143035553 [WNT16])
  Wnt2 group -> fz group (fz, 143019499 [FZD4], 143038244 [FZD5_8], 143018303 [FZD9_10]); arr
  arr --- fz group
  fz group ..> dsh
  dsh --- CkIIalpha/CkIIbeta
  Notum -| Wnt2 group
  143021067 [FRZB] -| Wnt2 group; fz group
  143038810 [FRAT2] --- dsh
  143019631 [CSNK1A] --- Axn
  Axn --- dsh
  143018128 [MAP3K7] phosphorylates 143021881 [NLK]
  143021881 [NLK] -| 143029641 [TCF7L2] (phosphorylation)
  143029641 [TCF7L2] => 143026230 [JUN]; 143026608 [CCND1]
  Med -> 143029641 [TCF7L2]
  143025456 [WIF1] -| Wnt2 group
  143033915 [BAMBI] -> arr; fz group (binding/association)
  143033915 [BAMBI] -> dsh
  143029740 [APCDD1] -| Wnt2 group; arr
  143039390 [SIAH1] --- 143033408 [CACYBP]
  CtBP -| 143029641 [TCF7L2]
  p120ctn -| 143029641 [TCF7L2]
  Rho1 -+- DAAM
  DAAM --- dsh
  dsh ..> Mtl/Rac1
  dsh --- Vang
  fz group --- dlp; 143041554 [ROR1]; dnt/143024000 [RYK]
  143040417 [WNT5] -> fz group
  fz group ..> Plc21C/143033319 [PLCB]
  Plc21C/143033319 [PLCB] is linked to 143038551 [CAMK2], 143038780 [PPP3C]/143038841 [PPP3R] and Pkc53E via Calcium cation

## Genes
  por (143040657): O-palmitoleoyl transferase [K00181; EC 2.3.1.250]
  143040697: wingless-type MMTV integration site family, member 4 [K00408]
  143040417: wingless-type MMTV integration site family, member 5 [K00444]
  143019093: wingless-type MMTV integration site family, member 6 [K00445]
  Wnt2 (143032710): wingless-type MMTV integration site family, member 7 [K00572]
  143018927: wingless-type MMTV integration site family, member 10 [K01357]
  143035553: wingless-type MMTV integration site family, member 16 [K01558]
  143025456: WNT inhibitory factor 1 [K01691]
  Axn (143038550): (RefSeq) protein axin isoform X1 [K02157]
  dsh (143026477): segment polarity protein dishevelled [K02353]
  143019499: frizzled 4 [K02354]
  143038244: frizzled 5/8 [K02375]
  fz (143027836): frizzled 1/7 [K02432]
  Pkc53E (143026452): classical protein kinase C alpha type [K02677; EC 2.7.11.13]
  143018303: frizzled 9/10 [K02842]
  arr (143037868): low density lipoprotein receptor-related protein 5/6 [K03068]
  143038810: frequently rearranged in advanced T-cell lymphomas 2 [K03096]
  CkIIalpha (143038511): (RefSeq) casein kinase II subunit alpha [K03097; EC 2.7.11.1]
  CkIIbeta (143033498): (RefSeq) casein kinase II subunit beta [K03115]
  Cul1 (143023560): cullin 1 [K03347]
  slmb (143020590): F-box and WD-40 domain protein 1/11 [K03362]
  143038780: serine\/threonine-protein phosphatase 2B catalytic subunit 2-like [K04348; EC 3.1.3.16]
  Mtl (143027126): Ras-related C3 botulinum toxin substrate 1 [K04392]
  Rac1 (143031159): Ras-related C3 botulinum toxin substrate 1 [K04392]
  143018128: tyrosine-protein kinase yes-like [K04427; EC 2.7.11.25]
  143026230: transcription factor AP-1 [K04448]
  143021881: nemo like kinase [K04468; EC 2.7.11.24]
  143029641: transcription factor 7-like 2 [K04491]
  CtBP (143024856): C-terminal binding protein [K04496; EC 1.1.1.428]
  Med (143041058): mothers against decapentaplegic homolog 4 [K04501]
  143026608: G1/S-specific cyclin-D1 [K04503]
  Psn (143035966): (RefSeq) presenilin [K04505; EC 3.4.23.-]
  143039390: E3 ubiquitin-protein ligase SIAH1 [K04506; EC 2.3.2.27]
  143033408: calcyclin binding protein [K04507]
  ebi (143040594): transducin (beta)-like 1 [K04508]
  Vang (143031393): vang-like [K04510]
  DAAM (143018634): dishevelled associated activator of morphogenesis [K04512]
  Rho1 (143024714): Ras homolog gene family, member A [K04513]
  143038551: calcium/calmodulin-dependent protein kinase (CaM kinase) II [K04515; EC 2.7.11.17]
  stan (143040036): (RefSeq) protocadherin-like wing polarity protein stan isoform X1 [K04600]
  143041554: receptor tyrosine kinase-like orphan receptor 1 [K05122; EC 2.7.10.1]
  143024000: RYK receptor-like tyrosine kinase [K05128; EC 2.7.10.1]
  dnt (143033988): RYK receptor-like tyrosine kinase [K05128; EC 2.7.10.1]
  Plc21C (143032904): phosphatidylinositol phospholipase C, beta [K05858; EC 3.1.4.11]
  143033319: phosphatidylinositol phospholipase C, beta [K05858; EC 3.1.4.11]
  143038841: calcineurin subunit B type 2 isoform X1 [K06268]
  dlp (143020832): glypican 4 [K08110]
  143019684: leucine-rich repeat-containing G protein-coupled receptor 6 [K08399]
  143019631: casein kinase 1, alpha [K08957; EC 2.7.11.1]
  143033915: BMP and activin membrane-bound inhibitor [K10162]
  Notum (143037552): O-palmitoleoyl-L-serine hydrolase [K19882; EC 3.1.1.98]
  dgo (143022059): ankyrin repeat domain-containing protein 6 [K21435]
  143021451: R-spondin 3 [K23098]
  Cby (143032355): protein chibby 1 [K23402]
  p120ctn (143032829): catenin delta-2 [K23491]
  143021067: secreted frizzled-related protein 3 [K25481]
  143029740: protein APCDD1 [K25812]
  143022243: colorectal mutant cancer protein [K26734]

This pathway is Wnt signaling pathway - Oratosquilla oratoria (Japanese mantis shrimp).
KEGG pathway oot04310
Class: Environmental Information Processing > Signal transduction

Wnt proteins are secreted morphogens that are required for basic developmental processes, such as cell-fate specification, progenitor-cell proliferation and the control of asymmetric cell division, in many different species and organs. There are at least three different Wnt pathways: the canonical pathway, the planar cell polarity (PCP) pathway and the Wnt/Ca2+ pathway. In the canonical Wnt pathway, the major effect of Wnt ligand binding to its receptor is the stabilization of cytoplasmic beta-catenin through inhibition of the bea-catenin degradation complex. Beta-catenin is then free to enter the nucleus and activate Wnt-regulated genes through its interaction with TCF (T-cell factor) family transcription factors and concomitant recruitment of coactivators. Planar cell polarity (PCP) signaling leads to the activation of the small GTPases RHOA (RAS homologue gene-family member A) and RAC1, which activate the stress kinase JNK (Jun N-terminal kinase) and ROCK (RHO-associated coiled-coil-containing protein kinase 1) and leads to remodelling of the cytoskeleton and changes in cell adhesion and motility. WNT-Ca2+ signalling is mediated through G proteins and phospholipases and leads to transient increases in cytoplasmic free calcium that subsequently activate the kinase PKC (protein kinase C) and CAMKII (calcium calmodulin mediated kinase II) and the phosphatase calcineurin.
